Cell division > cell cycle organisation > chromosome segregation > kinetochore proteins
Spirodela polyrhiza, MapMan bin assignment (MapMan store resource 545)

Identifier: 13.2.3.3
Parent bin: Cell division > cell cycle organisation > chromosome segregation
Child terms with annotated genes: Cell division > cell cycle organisation > chromosome segregation > kinetochore proteins > kinetochore assembly protein (CENP-C) (2); Cell division > cell cycle organisation > chromosome segregation > kinetochore proteins > NDC80 outer kinetochore complex (2); Cell division > cell cycle organisation > chromosome segregation > kinetochore proteins > center kinetochore protein (Mis12) (2)

Cell division > cell cycle organisation > chromosome segregation > kinetochore proteins > kinetochore assembly protein (CENP-C) (2):
- spipo21g0011600
- spipo21g0011700

Cell division > cell cycle organisation > chromosome segregation > kinetochore proteins > NDC80 outer kinetochore complex (2):
spipo2g0048400, spipo18g0021100

Cell division > cell cycle organisation > chromosome segregation > kinetochore proteins > center kinetochore protein (Mis12) (2):
spipo1g0012500 spipo1g0012400
